One subsystem of EMBL GEMs Ruegeria mobilis F1926, a genome-scale metabolic model of Ruegeria mobilis F1926: 3 reactions and 2 genes.
The model file names no subsystems; reactions are grouped by the subsystem or pathway that their identifiers have in BiGG, VMH, KEGG or MetaCyc, so a group may be only a fragment of its pathway.

1. L-2,3,4,5-tetrahydrodipicolinate N2-acetyltransferase, EC 2.3.1.89
   Acetyl-CoA + H2O + 2,3,4,5-Tetrahydrodipicolinate -> CoA + N-Acetyl-L-2-amino-6-oxopimelate  (cytosol)
   Genes: K529_RS00795

2. E N-acetyl-L,L-diaminopimelate aminotransferase, EC 2.6.1.-
   L-Glutamate + N-Acetyl-L-2-amino-6-oxopimelate <-> 2-Oxoglutarate + N6-Acetyl-LL-2,6-diaminoheptanedioate  (cytosol)
   Genes: K529_RS10030

3. N-acetyl-L,L-diaminopimelate deacetylase, EC 3.5.1.47
   H2O + N6-Acetyl-LL-2,6-diaminoheptanedioate <-> LL-2,6-Diaminoheptanedioate + Acetate  (cytosol)

Genes: K529_RS10030, K529_RS00795

Subsystem: Lysine biosynthesis